Organism: Eleutherodactylus coqui. Proteins placed by automatic annotation (unreviewed entries).

Sub-pathway: pyruvate from L-alanine
Step 1 of 1: alanine transaminase (EC 2.6.1.2). Genes: GDO78_016060 (A0A8J6EPM7), GDO78_016061 (A0A8J6EPY6), GDO78_003361 (A0A8J6ES47)
  L-alanine + 2-oxoglutarate = pyruvate + L-glutamate [RHEA:19453]

Pathway: L-alanine degradation via transaminase pathway (amino-acid degradation) in Eleutherodactylus coqui.
